Organism: Bifidobacterium stellenboschense. Proteins placed by automatic annotation (unreviewed entries).

Sub-pathway: (S)-dihydroorotate from bicarbonate
Step 1 of 3: carbamoyl-phosphate synthase (glutamine-hydrolyzing) (EC 6.3.5.5); glutaminase (EC 3.5.1.2). Genes: carA (BSTEL_1343, A0A087DTG6)
  hydrogencarbonate + L-glutamine + 2 ATP + H2O = carbamoyl phosphate + L-glutamate + 2 ADP + phosphate + 2 H(+) [RHEA:18633]
  L-glutamine + H2O = L-glutamate + NH4(+) [RHEA:15889]
Step 1 of 3: carbamoyl-phosphate synthase (glutamine-hydrolyzing) (EC 6.3.5.5); carbamoyl-phosphate synthase (ammonia) (EC 6.3.4.16). Genes: carB (BSTEL_1344, A0A087DTG7)
  hydrogencarbonate + L-glutamine + 2 ATP + H2O = carbamoyl phosphate + L-glutamate + 2 ADP + phosphate + 2 H(+) [RHEA:18633]
  hydrogencarbonate + NH4(+) + 2 ATP = carbamoyl phosphate + 2 ADP + phosphate + 2 H(+) [RHEA:18029]
Step 2 of 3: aspartate carbamoyltransferase (EC 2.1.3.2). Genes: pyrB (BSTEL_0861, A0A087E039)
  carbamoyl phosphate + L-aspartate = N-carbamoyl-L-aspartate + phosphate + H(+) [RHEA:20013]

Sub-pathway: UMP from orotate
Step 1 of 2: orotate phosphoribosyltransferase (EC 2.4.2.10). Genes: pyrE (BSTEL_0867, A0A087E045)
  orotidine 5'-phosphate + diphosphate = orotate + 5-phospho-alpha-D-ribose 1-diphosphate [RHEA:10380]
Step 2 of 2: orotidine-5'-phosphate decarboxylase (EC 4.1.1.23). Genes: gmk (BSTEL_1345, A0A087DTG8), pyrF (BSTEL_0864, A0A087E042)
  orotidine 5'-phosphate + H(+) = UMP + CO2 [RHEA:11596]

Not placed at a step:
Member. Genes: pyrD (BSTEL_0866, A0A087E044)
  (S)-dihydroorotate + A = orotate + AH2 [RHEA:18073]

Pathway: UMP biosynthesis via de novo pathway (pyrimidine metabolism) in Bifidobacterium stellenboschense.
